Aminoacyl-tRNA synthetases in Thermovibrio ammonificans HB-1

Genome GCF_000185805.1 (Aquificota); 22 of 26 orthologous groups present.

- AlaS, Alanyl-tRNA synthetase (COG0013; EC 6.1.1.7): THEAM_RS08570 (WP_013538423.1, 878 aa)
- ArgS, Arginyl-tRNA synthetase (COG0018; EC 6.1.1.19): THEAM_RS05595 (WP_013537867.1, 547 aa)
- AspS, Aspartyl-tRNA synthetase (COG0173; EC 6.1.1.12): THEAM_RS03355 (WP_013537416.1, 596 aa)
- CysS, Cysteinyl-tRNA synthetase (COG0215; EC 6.1.1.16): THEAM_RS07670 (WP_013538267.1, 472 aa)
- GatA, Asp-tRNAAsn/Glu-tRNAGln amidotransferase A subunit or related amidase (COG0154; EC 6.3.5.7): THEAM_RS08375 (WP_013538388.1, 487 aa)
- GatB, Asp-tRNAAsn/Glu-tRNAGln amidotransferase B subunit (COG0064): THEAM_RS05710 (WP_013537888.1, 485 aa)
- GatC, Asp-tRNAAsn/Glu-tRNAGln amidotransferase C subunit (COG0721): THEAM_RS08380 (WP_013538389.1, 96 aa)
- GlyS, Glycyl-tRNA synthetase beta subunit (COG0751; EC 6.1.1.14): THEAM_RS08225 (WP_013538369.1, 689 aa)
- GlyQ, Glycyl-tRNA synthetase alpha subunit (COG0752; EC 6.1.1.14): THEAM_RS08230 (WP_013538370.1, 290 aa)
- HisS, Histidyl-tRNA synthetase (COG0124; EC 6.1.1.21): THEAM_RS02895 (WP_013537328.1, 410 aa)
- IleS, Isoleucyl-tRNA synthetase (COG0060; EC 6.1.1.5): THEAM_RS03260 (WP_013537398.1, 936 aa)
- LeuS, Leucyl-tRNA synthetase (COG0495; EC 6.1.1.4): THEAM_RS06830 (WP_013538105.1, 917 aa)
- LysU, Lysyl-tRNA synthetase (class II) (COG1190; EC 6.1.1.6): THEAM_RS05065 (WP_013537761.1, 517 aa)
- MetG, Methionyl-tRNA synthetase (COG0143; EC 6.1.1.10): THEAM_RS06275 (WP_013537997.1, 526 aa)
- PheS, Phenylalanyl-tRNA synthetase alpha subunit (COG0016; EC 6.1.1.20): THEAM_RS06060 (WP_013537953.1, 343 aa)
- PheT, Phenylalanyl-tRNA synthetase beta subunit (COG0072; EC 6.1.1.20): THEAM_RS06065 (WP_013537954.1, 794 aa)
- ProS, Prolyl-tRNA synthetase (COG0442; EC 6.1.1.15): THEAM_RS00020 (WP_013536764.1, 568 aa)
- SerS, Seryl-tRNA synthetase (COG0172; EC 6.1.1.11): THEAM_RS05730 (WP_013537892.1, 427 aa)
- TrpS, Tryptophanyl-tRNA synthetase (COG0180; EC 6.1.1.2): THEAM_RS05855 (WP_013537918.1, 355 aa)
- TyrS, Tyrosyl-tRNA synthetase (COG0162; EC 6.1.1.1): THEAM_RS05050 (WP_013537758.1, 407 aa)
- ThrS, Threonyl-tRNA synthetase (COG0441; EC 6.1.1.3): THEAM_RS05905 (WP_013537927.1, 658 aa)
- ValS, Valyl-tRNA synthetase (COG0525; EC 6.1.1.9): THEAM_RS08530 (WP_013538417.1, 879 aa)
Not found in this genome: AsnS (COG0017), GRS1 (COG0423), LysS (COG1384), SepRS (COG2024)
